Organism: Diplodia corticola. Proteins placed by automatic annotation (unreviewed entries).

Member: thymidylate synthase (EC 2.1.1.45). Genes: BKCO1_7700013 (A0A1J9QL34)
  dUMP + (6R)-5,10-methylene-5,6,7,8-tetrahydrofolate = 7,8-dihydrofolate + dTMP [RHEA:12104]

Pathway: dTTP biosynthesis (pyrimidine metabolism) in Diplodia corticola.
